Target: A6J676
Organism: Rattus norvegicus (translated from human by orthology)
Evidence: text mining, prediction, high-throughput screens or automatic expansion of pathway diagrams; not curated as such by hand
Identifier: A6J676

Text-mined or predicted regulation:
Transcription factors without a cited paper, each regulates transcription of A6J676: A0A8I5ZMQ8, A6IHU9, Egr1, Ets1, Fos, Mitf, Runx1 [PAZAR, DoRothEA confidence D]; A0A8I6GBK7, Nfkb1, Srebf2, Zfp1007l1, Zfp273l-ps1 [ReMap, DoRothEA confidence D]; Prdm14 [HOCOMOCO, PAZAR, ReMap, DoRothEA confidence B]